Tetrahydrofolate biosynthesis in Pseudoalteromonas ulvae

Class: Cofactor biosynthesis. Proteins placed by automatic annotation (unreviewed entries).

Sub-pathway: 2-amino-4-hydroxy-6-hydroxymethyl-7,8-dihydropteridine diphosphate from 7,8-dihydroneopterin triphosphate
Step 3 of 4: dihydroneopterin aldolase (EC 4.1.2.25); 7,8-dihydroneopterin epimerase (EC 5.1.99.8). Genes: B1199_12965 (A0A244CN94)
  7,8-dihydroneopterin = 6-hydroxymethyl-7,8-dihydropterin + glycolaldehyde [RHEA:10540]
  7,8-dihydroneopterin = 7,8-dihydromonapterin [RHEA:45328]

Sub-pathway: 7,8-dihydrofolate from 2-amino-4-hydroxy-6-hydroxymethyl-7,8-dihydropteridine diphosphate and 4-aminobenzoate
Step 1 of 2: dihydropteroate synthase (EC 2.5.1.15). Genes: B1199_04215 (A0A244CV22)
  (7,8-dihydropterin-6-yl)methyl diphosphate + 4-aminobenzoate = 7,8-dihydropteroate + diphosphate [RHEA:19949]
Step 2 of 2: tetrahydrofolate synthase (EC 6.3.2.17); dihydrofolate synthase (EC 6.3.2.12). Genes: B1199_04290 (A0A244CV37)
  (6S)-5,6,7,8-tetrahydrofolyl-(gamma-L-Glu)(n) + L-glutamate + ATP = (6S)-5,6,7,8-tetrahydrofolyl-(gamma-L-Glu)(n+1) + ADP + phosphate + H(+) [RHEA:10580]
  7,8-dihydropteroate + L-glutamate + ATP = 7,8-dihydrofolate + ADP + phosphate + H(+) [RHEA:23584]
  10-formyltetrahydrofolyl-(gamma-L-Glu)(n) + L-glutamate + ATP = 10-formyltetrahydrofolyl-(gamma-L-Glu)(n+1) + ADP + phosphate + H(+) [RHEA:51904]
  (6R)-5,10-methylenetetrahydrofolyl-(gamma-L-Glu)(n) + L-glutamate + ATP = (6R)-5,10-methylenetetrahydrofolyl-(gamma-L-Glu)(n+1) + ADP + phosphate + H(+) [RHEA:51912]

Sub-pathway: 5,6,7,8-tetrahydrofolate from 7,8-dihydrofolate
Step 1 of 1: dihydrofolate reductase (EC 1.5.1.3). Genes: B1199_01740 (A0A244CW18)
  (6S)-5,6,7,8-tetrahydrofolate + NADP(+) = 7,8-dihydrofolate + NADPH + H(+) [RHEA:15009]

Not placed at a step:
Other members. Genes: B1199_12960 (A0A244CNB1), B1199_12020 (A0A244CQ81)
